A KEGG organism pathway
Organism: Raoultibacter timonensis (Prokaryotes > Bacteria > Actinomycetota > Raoultibacter)
Derived from the reference map by orthology, which does not show that the pathway is active here.

Reactions:
L-Glutamate => L-Glutamyl 5-phosphate. ATP + L-Glutamate <=> ADP + L-Glutamyl 5-phosphate (R00239, EC 2.7.2.11). Catalysed by glutamate 5-kinase: proB (CE91St31_13600).
L-Glutamyl 5-phosphate => L-Glutamate 5-semialdehyde. L-Glutamate 5-semialdehyde + Orthophosphate + NADP+ <=> L-Glutamyl 5-phosphate + NADPH + H+ (R03313, EC 1.2.1.41). Catalysed by glutamate-5-semialdehyde dehydrogenase: proA (CE91St31_13610).

The pathway described above: Carbapenem biosynthesis - Raoultibacter timonensis
KEGG pathway rts00332
Class: Metabolism > Biosynthesis of other secondary metabolites

Carbapenems are broad-spectrum beta-lactam antibiotics, which are often considered as the antibiotics of last resort. A naturally occurring carbapenem, thienamycin, was first discovered in Streptomyces cattleya. This diagram shows how a simple carbapenem, carbapenem-3-carboxylate, is synthesized from malonyl-CoA and pyrroline-5-carboxylate. For structurally complex carbapenems, such as thienamycin, olivanic acid, epi-thienamycin and carbapenems of the OA-6129 group, uncertainty remains about the mechanism and timing for the inversion of the C-5 carbapenam bridgehead, the desaturation of the C-2/C-3 bond and the attachment of the C-2 and C-6 side chains.
